Organism: Salipiger mucosus DSM 16094. Proteins placed by automatic annotation (unreviewed entries).

Sub-pathway: 2-dehydro-3-deoxy-D-gluconate from pectin
Step 4 of 5: 5-dehydro-4-deoxy-D-glucuronate isomerase (EC 5.3.1.17). Genes: kduI (Salmuc_04025, S9Q2J8)
  5-dehydro-4-deoxy-D-glucuronate = 3-deoxy-D-glycero-2,5-hexodiulosonate [RHEA:23896]

Pathway: pectin degradation (glycan metabolism) in Salipiger mucosus DSM 16094.
